Regulon: Lj2g3v1968560 targets (part 2 of 2)
Species: Lotus japonicus
Database: PlantRegMap
Method: promoter scan with the factor's binding motif, no further support

Genes with the motif in their promoter, continued:
Lj0g3v0002779, Lj5g3v1412770, Lj0g3v0089599, Lj0g3v0264459, Lj1g3v2806660, Lj0g3v0190999, Lj0g3v0134319, Lj0g3v0012009, Lj6g3v0523820, Lj1g3v0084780, Lj5g3v0586570, Lj0g3v0148429, Lj0g3v0059429, Lj0g3v0080839, Lj5g3v0962840, Lj0g3v0069499, Lj0g3v0112389, Lj6g3v1318430, Lj0g3v0240239, Lj5g3v0875690, Lj5g3v0241240, Lj4g3v3015080, Lj3g3v3213310, Lj0g3v0198909, Lj1g3v3331690,
Lj0g3v0253529, Lj0g3v0056919, Lj6g3v0859010, Lj1g3v0117810, Lj1g3v2534820, Lj1g3v0874380, Lj5g3v2288830, Lj1g3v4831700, Lj1g3v4944910, Lj1g3v1182170, Lj4g3v0450000, Lj4g3v0340730, Lj4g3v2539280, Lj1g3v1991600, Lj1g3v1486310, Lj0g3v0274119, Lj6g3v1105040, Lj4g3v0450960, Lj0g3v0169569, Lj1g3v2100380, Lj0g3v0238779, Lj3g3v1981180, Lj5g3v1360480, Lj1g3v3317330, Lj1g3v3975520,
Lj5g3v1500470, Lj0g3v0097579, Lj4g3v1201910, Lj0g3v0003259, Lj1g3v0246860, Lj1g3v0488890, Lj0g3v0183679, Lj0g3v0280669, Lj6g3v1931430, Lj0g3v0095479, Lj5g3v0070870, Lj6g3v1933980, Lj0g3v0100169, Lj3g3v1993910, Lj0g3v0201069, Lj2g3v2001540, Lj1g3v4434350, Lj0g3v0251859, Lj2g3v0075010, Lj3g3v1063690, Lj0g3v0075639, Lj0g3v0046729, Lj4g3v0258600, Lj0g3v0170339, Lj6g3v1414790,
Lj4g3v0571900, Lj1g3v0116420, Lj0g3v0068069, Lj4g3v1331760, Lj0g3v0235359, Lj0g3v0162589, Lj0g3v0149219, Lj2g3v0571740, Lj4g3v0281060, Lj4g3v2017240, Lj3g3v0755700, Lj3g3v0730440, Lj3g3v0965850, Lj0g3v0129799, Lj1g3v5010650, Lj1g3v4048460, Lj2g3v3413380, Lj0g3v0160719, Lj1g3v1788370, Lj2g3v0632790, Lj2g3v0252140, Lj2g3v0156870, Lj4g3v1893220, Lj4g3v2337940, Lj5g3v0279300,
Lj0g3v0048279, Lj5g3v0358810, Lj0g3v0278569, Lj2g3v1436880, Lj0g3v0219519, Lj0g3v0203459, Lj3g3v3638960, Lj6g3v1965310, Lj1g3v1732300, Lj0g3v0020939, Lj3g3v1684630, Lj2g3v1252720, Lj0g3v0248609, Lj2g3v2843100, Lj0g3v0180869, Lj2g3v3373140, Lj0g3v0003179, Lj0g3v0254119, Lj4g3v0214810, Lj1g3v3457460, Lj5g3v1359430, Lj3g3v3500120, Lj6g3v0959410, Lj2g3v0704840, Lj3g3v1834190,
Lj0g3v0152359, Lj3g3v3527460, Lj3g3v1159150, Lj1g3v3597170, Lj0g3v0275559, Lj0g3v0256319, Lj1g3v3354020, Lj1g3v3631720, Lj5g3v1131780, Lj0g3v0207149, Lj4g3v0484890, Lj1g3v3440160, Lj1g3v1254820, Lj2g3v1468420, Lj6g3v1966820, Lj3g3v0766090, Lj3g3v2466490, Lj1g3v0411470, Lj0g3v0255279, Lj0g3v0124719, Lj0g3v0057659, Lj0g3v0101459, Lj6g3v0292020, Lj6g3v1880180, Lj4g3v3018410,
Lj4g3v1328920, Lj0g3v0140909, Lj0g3v0154409, Lj6g3v1372010, Lj2g3v3339480, Lj0g3v0021699, Lj0g3v0124809, Lj4g3v1223600, Lj1g3v2942010, Lj2g3v2375940, Lj5g3v0642630, Lj1g3v1091060, Lj1g3v4069380, Lj0g3v0005939, Lj0g3v0261549, Lj0g3v0015789, Lj0g3v0066549, Lj1g3v0037730, Lj0g3v0240779, Lj6g3v1007890, Lj1g3v0672660, Lj3g3v1061440, Lj1g3v2011900, Lj3g3v3337430, Lj0g3v0279179,
Lj0g3v0090789, Lj4g3v0244080, Lj6g3v1629500, Lj0g3v0220309, Lj0g3v0244149, Lj5g3v2013810, Lj1g3v5061360, Lj5g3v2258420, Lj0g3v0097709, Lj1g3v4956550, Lj0g3v0259609, Lj0g3v0235639, Lj5g3v2112180, Lj3g3v0681540, Lj0g3v0087579, Lj5g3v1853470, Lj0g3v0032389, Lj2g3v2937480, Lj1g3v3315210, Lj6g3v1916080, Lj4g3v0166250, Lj4g3v0153890, Lj0g3v0251759, Lj1g3v2035240, Lj0g3v0138849,
Lj0g3v0024479, Lj5g3v0975630, Lj0g3v0124849, Lj1g3v2627660, Lj1g3v2808020, Lj0g3v0255149, Lj3g3v3668660, Lj5g3v1003940, Lj0g3v0094769, Lj4g3v0451100, Lj2g3v0852050, Lj0g3v0249629, Lj0g3v0054979, Lj5g3v1208510, Lj0g3v0036309, Lj0g3v0258049, Lj0g3v0257499, Lj1g3v3329790, Lj2g3v0855230, Lj1g3v1123910, Lj4g3v1476170, Lj1g3v4288910, Lj0g3v0016239, Lj3g3v1487100, Lj1g3v0385370,
Lj2g3v0620880, Lj0g3v0111259, Lj4g3v1151790, Lj1g3v4694290, Lj5g3v1415380, Lj0g3v0220549, Lj5g3v2045030, Lj1g3v4716240, Lj3g3v1541390, Lj4g3v1107950, Lj3g3v2722480, Lj2g3v1012810, Lj0g3v0184329, Lj0g3v0004809, Lj4g3v0166430, Lj4g3v0668270, Lj0g3v0060139, Lj4g3v1658720, Lj5g3v1601910, Lj0g3v0202669, Lj1g3v1385250, Lj1g3v4450500, Lj1g3v1399210, Lj2g3v1469810, Lj3g3v2737570,
Lj0g3v0086769, Lj5g3v0614810, Lj4g3v2412630, Lj1g3v4850500, Lj5g3v2179620, Lj4g3v2139310, Lj1g3v3329960, Lj1g3v4483360, Lj3g3v0929280, Lj2g3v1194210, Lj0g3v0169749, Lj0g3v0247639, Lj5g3v2289010, Lj0g3v0022119, Lj0g3v0176919, Lj0g3v0050649, Lj0g3v0011759, Lj0g3v0121199, Lj1g3v0593360, Lj6g3v0819100, Lj1g3v0651960, Lj4g3v1217160, Lj0g3v0016939, Lj0g3v0127229, Lj0g3v0123659,
Lj5g3v0890560, Lj0g3v0137439, Lj2g3v0661690, Lj2g3v2974800, Lj1g3v0968910, Lj0g3v0172239, Lj0g3v0034829, Lj5g3v0747200, Lj0g3v0123639, Lj1g3v3834010, Lj1g3v0084790, Lj0g3v0280909, Lj1g3v3329970, Lj5g3v0963200, Lj0g3v0221479, Lj2g3v3020700, Lj1g3v3257730, Lj2g3v1068770, Lj5g3v2193900, Lj3g3v0139490, Lj5g3v1697750, Lj2g3v0914990, Lj5g3v0279360, Lj5g3v0712270, Lj2g3v0301200,
Lj3g3v0963170, Lj1g3v3975530, Lj0g3v0077999, Lj5g3v1004430, Lj5g3v0391280, Lj0g3v0263479, Lj4g3v0216620, Lj5g3v1190160, Lj1g3v4317540, Lj5g3v2145930, Lj2g3v3245810, Lj0g3v0216619, Lj1g3v0514350, Lj0g3v0197449, Lj2g3v1415490, Lj0g3v0035159, Lj3g3v0439760, Lj0g3v0108989, Lj0g3v0011119, Lj0g3v0142679, Lj0g3v0144809, Lj0g3v0247479, Lj6g3v0003350, Lj2g3v0550010, Lj0g3v0265479,
Lj1g3v3194560, Lj4g3v0120430, Lj0g3v0056999, Lj5g3v0841240, Lj6g3v0815690, Lj1g3v0579580, Lj2g3v1691060, Lj0g3v0164759, Lj0g3v0130419, Lj2g3v1203390, Lj4g3v0484880, Lj0g3v0131689, Lj3g3v2576590, Lj2g3v2084400, Lj0g3v0071299, Lj2g3v1014110, Lj2g3v1498230, Lj2g3v0743230, Lj3g3v0488390, Lj0g3v0054349, Lj0g3v0250089, Lj0g3v0184879, Lj5g3v1427940, Lj0g3v0068059, Lj0g3v0090229,
Lj0g3v0202529, Lj0g3v0044029, Lj0g3v0182249, Lj4g3v1202100, Lj4g3v2628870, Lj0g3v0190249, Lj1g3v3892270, Lj4g3v1982180, Lj0g3v0064619, Lj3g3v1776370, Lj3g3v2737490, Lj5g3v1015340, Lj0g3v0021069, Lj5g3v1769410, Lj5g3v0539590, Lj0g3v0217279, Lj5g3v0641580, Lj0g3v0188029, Lj4g3v0153740, Lj2g3v1932960, Lj0g3v0285719, Lj3g3v2809150, Lj5g3v2244890, Lj3g3v0460960, Lj1g3v4957670,
Lj3g3v0462070, Lj5g3v1003830, Lj0g3v0081439, Lj4g3v2172820, Lj2g3v2876130, Lj0g3v0128939, Lj0g3v0125559, Lj1g3v1548700, Lj0g3v0257029, Lj0g3v0115599, Lj0g3v0057769, Lj2g3v3224100, Lj0g3v0282319, Lj1g3v3902950, Lj4g3v0037570, Lj0g3v0020239, Lj0g3v0141119, Lj5g3v2013640, Lj6g3v1091170, Lj0g3v0193919, Lj3g3v0424100, Lj6g3v1559350, Lj5g3v2179720, Lj0g3v0182219, Lj1g3v2580670,
Lj1g3v3078240, Lj2g3v0661500, Lj0g3v0244299, Lj1g3v0318410, Lj2g3v1988780, Lj0g3v0263729, Lj1g3v2534880, Lj6g3v1445610, Lj2g3v1468360, Lj4g3v1785950, Lj3g3v3348650, Lj4g3v2575010, Lj1g3v0604960, Lj5g3v0711170, Lj2g3v1292160, Lj0g3v0013819, Lj0g3v0283219, Lj1g3v1181940, Lj1g3v4515530, Lj0g3v0263879.2, Lj1g3v4455700, Lj1g3v2124820, Lj1g3v4435500, Lj5g3v0524220, Lj0g3v0277479,
Lj5g3v0962900, Lj2g3v1670970, Lj0g3v0188119, Lj0g3v0048939, Lj0g3v0106239, Lj4g3v1597180, Lj0g3v0048059, Lj4g3v0450500, Lj0g3v0252489, Lj3g3v0273620, Lj5g3v0110910, Lj2g3v0227180, Lj2g3v1364650, Lj6g3v1786700, Lj1g3v5020880, Lj0g3v0044949, Lj5g3v1548770, Lj0g3v0157659, Lj2g3v0484930, Lj3g3v1694650, Lj1g3v4703000, Lj3g3v0730250, Lj0g3v0116309, Lj5g3v2298030, Lj0g3v0251139,
Lj4g3v0744860, Lj1g3v1650280, Lj0g3v0032309, Lj5g3v1414160, Lj0g3v0246859, Lj1g3v5033420, Lj0g3v0036409, Lj2g3v1194230, Lj0g3v0041319, Lj0g3v0060999, Lj1g3v3218100, Lj0g3v0065449, Lj0g3v0271539, Lj0g3v0237509, Lj0g3v0049779, Lj0g3v0000359, Lj1g3v1968340, Lj5g3v2183640, Lj0g3v0237819, Lj1g3v2942000, Lj1g3v0411540, Lj5g3v1004450, Lj6g3v2222150, Lj0g3v0076469, Lj1g3v1525880,
Lj4g3v0878900, Lj1g3v5060490, Lj6g3v0920940, Lj4g3v0450180, Lj0g3v0251129, Lj0g3v0091719, Lj1g3v4372230, Lj6g3v1089000, Lj2g3v1280050, Lj2g3v1198850, Lj5g3v0642730, Lj0g3v0127649, Lj0g3v0219639, Lj5g3v0528940, Lj5g3v0521140, Lj3g3v0488430, Lj2g3v3339130, Lj3g3v1113550, Lj5g3v0724630, Lj6g3v0752060, Lj0g3v0085889, Lj1g3v3354000, Lj5g3v2045290, Lj0g3v0126089, Lj0g3v0057699,
Lj4g3v1425330, Lj0g3v0058799, Lj2g3v1022350, Lj6g3v0057770, Lj6g3v0433920, Lj0g3v0141349, Lj0g3v0075789, Lj6g3v0574380, Lj2g3v1744870, Lj0g3v0201089, Lj0g3v0164749, Lj5g3v1014600, Lj3g3v0824660, Lj0g3v0007859, Lj2g3v2088400, Lj0g3v0227459, Lj0g3v0282399, Lj1g3v5020810, Lj0g3v0094189, Lj0g3v0046089, Lj1g3v2156600, Lj6g3v0098560, Lj1g3v5061300, Lj1g3v5020940, Lj3g3v2480960,
Lj0g3v0170349, Lj1g3v4171210, Lj0g3v0083449, Lj0g3v0124689, Lj0g3v0249799, Lj0g3v0143529, Lj0g3v0270129, Lj1g3v1785730, Lj5g3v2013660, Lj4g3v3114360, Lj0g3v0004819, Lj0g3v0252339, Lj3g3v2769420, Lj1g3v3975720, Lj5g3v1698870, Lj0g3v0144649, Lj2g3v2002400, Lj2g3v1643260, Lj5g3v0921040, Lj0g3v0227939, Lj0g3v0157229, Lj1g3v0250080, Lj0g3v0257039, Lj2g3v0743240, Lj2g3v2001650,
Lj0g3v0142629, Lj3g3v0937810, Lj0g3v0095469, Lj5g3v0780790, Lj0g3v0134059, Lj0g3v0215679, Lj0g3v0162909, Lj1g3v0683930, Lj1g3v0250100, Lj1g3v4483370, Lj6g3v2193620, Lj3g3v2986090, Lj3g3v0235100, Lj0g3v0254829, Lj2g3v1828770, Lj0g3v0234259, Lj6g3v2019740, Lj2g3v1199920, Lj0g3v0146839, Lj5g3v1548720, Lj1g3v0682850.5, Lj5g3v0642680, Lj0g3v0143259, Lj5g3v2302850, Lj2g3v0914970,
Lj4g3v0510230, Lj6g3v0936940, Lj1g3v1815490, Lj0g3v0091759, Lj6g3v0920950, Lj3g3v2985020, Lj5g3v0921030, Lj1g3v4692920, Lj6g3v2043300, Lj4g3v3099350, Lj0g3v0194369, Lj4g3v1440740, Lj1g3v2838190, Lj3g3v2809880, Lj2g3v1414920, Lj6g3v1968120, Lj0g3v0105129, Lj6g3v1077610, Lj1g3v3329630, Lj1g3v0052510, Lj0g3v0081109, Lj1g3v2376940, Lj3g3v2576230, Lj2g3v0301190, Lj0g3v0189429,
Lj1g3v1598120, Lj4g3v0451090, Lj2g3v2661500, Lj6g3v2193670, Lj0g3v0235229, Lj0g3v0224029, Lj0g3v0212799, Lj3g3v2172730, Lj0g3v0124859, Lj0g3v0281359, Lj3g3v2769300, Lj1g3v3975450, Lj3g3v0429250, Lj4g3v1389350, Lj3g3v2466480, Lj0g3v0232149, Lj0g3v0218289, Lj1g3v0098400, Lj4g3v0166220, Lj0g3v0014419, Lj4g3v2604190, Lj5g3v1015320, Lj0g3v0079739, Lj3g3v2055490, Lj3g3v2415310,
Lj2g3v1370300, Lj4g3v3014280, Lj0g3v0210269, Lj0g3v0065909, Lj0g3v0275629, Lj1g3v1377670, Lj2g3v1172510, Lj2g3v1012780, Lj1g3v5035050, Lj5g3v2288600, Lj4g3v1089450, Lj3g3v2362140, Lj2g3v2316250, Lj0g3v0114999, Lj2g3v3220790, Lj1g3v3835520, Lj0g3v0041289, Lj5g3v0615810, Lj4g3v2581420, Lj4g3v0867520, Lj6g3v2218230, Lj0g3v0281439, Lj0g3v0249859, Lj2g3v1014560, Lj5g3v2112010,
Lj3g3v1014360, Lj4g3v0120130, Lj4g3v3002480, Lj3g3v0235210, Lj0g3v0037639, Lj1g3v0270490, Lj0g3v0077699, Lj1g3v4955310, Lj1g3v1731270, Lj1g3v0414990, Lj5g3v0843440, Lj4g3v2883350, Lj2g3v0146710, Lj4g3v3114910, Lj5g3v2234500, Lj0g3v0253039, Lj4g3v2581410, Lj3g3v3526990, Lj4g3v2951210, Lj1g3v3580700, Lj1g3v4615480, Lj4g3v3114470, Lj6g3v1077220, Lj0g3v0179949, Lj0g3v0117159,
Lj5g3v1681410, Lj0g3v0054659, Lj4g3v2468380, Lj5g3v2243540, Lj2g3v0609810, Lj3g3v0618220, Lj1g3v2155500, Lj0g3v0032329, Lj3g3v0822530, Lj1g3v4093380, Lj4g3v2214910, Lj1g3v3834090, Lj0g3v0259119, Lj3g3v0615860, Lj4g3v0095200, Lj0g3v0277559, Lj0g3v0225569, Lj0g3v0225789, Lj0g3v0077399, Lj3g3v0826080, Lj2g3v0250100, Lj1g3v2068730, Lj0g3v0073919, Lj1g3v3964510, Lj2g3v2508990,
Lj1g3v4831790, Lj2g3v0878950, Lj1g3v0415830, Lj5g3v0122140, Lj0g3v0047599, Lj4g3v2140110, Lj5g3v0963150, Lj3g3v0766040, Lj0g3v0221749, Lj6g3v0437370, Lj6g3v0305070, Lj0g3v0212019, Lj1g3v1638640, Lj0g3v0054429, Lj2g3v1877680, Lj0g3v0063459, Lj3g3v0002110, Lj2g3v0536770, Lj6g3v2218370, Lj1g3v4454680, Lj1g3v1180840, Lj0g3v0217039, Lj4g3v2179240, Lj4g3v3113400, Lj0g3v0124799,
Lj0g3v0083269, Lj0g3v0288599, Lj3g3v2317930, Lj0g3v0012469, Lj4g3v1983220, Lj0g3v0041509, Lj0g3v0152579, Lj0g3v0047859, Lj3g3v0948870, Lj4g3v1316040, Lj5g3v0218110, Lj3g3v0428420, Lj4g3v2949910, Lj0g3v0239919, Lj5g3v1262930, Lj0g3v0037649, Lj1g3v3608400, Lj2g3v0301310, Lj2g3v0346250, Lj3g3v1800470, Lj6g3v1187450, Lj0g3v0243279, Lj3g3v1834130, Lj2g3v1194220, Lj1g3v0385420,
Lj0g3v0262739, Lj2g3v1022320, Lj4g3v0450240, Lj3g3v3261490, Lj5g3v2302910, Lj0g3v0047089, Lj2g3v0813060, Lj1g3v3171140, Lj1g3v3932480, Lj0g3v0035119, Lj3g3v2443200, Lj1g3v3835840, Lj1g3v3846960, Lj0g3v0091849, Lj0g3v0279479, Lj6g3v0920600, Lj4g3v2990150, Lj5g3v0279320, Lj1g3v1441360, Lj0g3v0204869, Lj3g3v0937870, Lj2g3v0658250, Lj5g3v0656970, Lj1g3v3103950, Lj0g3v0169699,
Lj3g3v0462050, Lj4g3v3002590, Lj1g3v4765020, Lj0g3v0273919, Lj1g3v2449150, Lj1g3v4752780, Lj0g3v0189249, Lj1g3v1820900, Lj0g3v0180409, Lj5g3v2057480, Lj1g3v1525870, Lj5g3v1695640, Lj0g3v0266709, Lj6g3v2245630, Lj1g3v3137840, Lj2g3v3106090, Lj0g3v0021399, Lj0g3v0008299, Lj5g3v0681110, Lj4g3v0484410, Lj0g3v0283669, Lj1g3v4690410, Lj0g3v0006439, Lj4g3v1399980, Lj4g3v3002790,
Lj0g3v0244809, Lj3g3v3225370, Lj5g3v0614390, Lj6g3v0327440, Lj0g3v0021689, Lj3g3v0640380, Lj4g3v1936580, Lj4g3v0340810, Lj2g3v1370310, Lj6g3v1901430, Lj6g3v1078220, Lj0g3v0094889, Lj2g3v1034530, Lj0g3v0225969, Lj1g3v2534840, Lj2g3v1364770, Lj3g3v0488380, Lj5g3v2013900, Lj0g3v0285729, Lj0g3v0177769, Lj0g3v0161609, Lj2g3v1034890, Lj5g3v0528870, Lj4g3v0806630, Lj6g3v0523810,
Lj4g3v2467270, Lj3g3v2309980, Lj1g3v4453640, Lj0g3v0250079, Lj3g3v2388660, Lj0g3v0098929, Lj4g3v0506910, Lj4g3v1720840, Lj0g3v0072649, Lj1g3v4804230, Lj4g3v1972110, Lj1g3v0264220, Lj5g3v0406130, Lj0g3v0140799, Lj5g3v0255590, Lj0g3v0284059, Lj0g3v0097179, Lj1g3v0785840, Lj0g3v0238339, Lj6g3v1414770, Lj2g3v3318790, Lj3g3v0423750, Lj0g3v0127239, Lj0g3v0121529, Lj3g3v0461580,
Lj2g3v0571760, Lj5g3v1627890, Lj4g3v1881840, Lj4g3v0526620, Lj3g3v0339000, Lj4g3v1479310, Lj2g3v2662860, Lj0g3v0137319, Lj1g3v4803210, Lj3g3v3386770, Lj2g3v1828510, Lj0g3v0064879, Lj3g3v3032070, Lj0g3v0252479, Lj5g3v2256150, Lj6g3v1392520, Lj2g3v0621080, Lj4g3v2717030, Lj5g3v0616190, Lj0g3v0177119, Lj2g3v2986040, Lj0g3v0106639, Lj6g3v0157220, Lj0g3v0006099, Lj0g3v0216399,
Lj0g3v0119789, Lj0g3v0250479, Lj5g3v1792290, Lj1g3v4805290, Lj2g3v2925120, Lj4g3v0120440, Lj1g3v4578910, Lj3g3v0462340, Lj0g3v0082589, Lj1g3v1357960, Lj4g3v3114900, Lj2g3v0661480, Lj1g3v2724940, Lj2g3v0090130, Lj5g3v1176940, Lj4g3v0119940, Lj0g3v0105109, Lj5g3v2179800, Lj3g3v2838530, Lj2g3v2878270, Lj2g3v1549710, Lj5g3v0670600, Lj2g3v1915580, Lj4g3v2021640, Lj5g3v1516750,
Lj0g3v0138489, Lj0g3v0156449, Lj0g3v0033189, Lj4g3v2990160, Lj4g3v3113020, Lj5g3v0433750, Lj2g3v1532990, Lj0g3v0235519, Lj0g3v0118239, Lj0g3v0127999, Lj0g3v0255289, Lj0g3v0216439, Lj4g3v0755930, Lj5g3v1700480, Lj1g3v1134030, Lj0g3v0199789, Lj0g3v0066749, Lj0g3v0257429, Lj0g3v0231529, Lj2g3v3234620, Lj1g3v0775800, Lj1g3v2938460, Lj0g3v0188419, Lj0g3v0238179, Lj1g3v1856370,
Lj5g3v0085110, Lj2g3v2672890, Lj2g3v1455110, Lj1g3v2404350, Lj0g3v0228959, Lj0g3v0201389, Lj4g3v2629930, Lj3g3v0640360, Lj0g3v0228569, Lj1g3v4446790, Lj2g3v0635490, Lj5g3v0900870, Lj0g3v0042999, Lj0g3v0154909, Lj0g3v0244449, Lj0g3v0151149, Lj0g3v0100419, Lj2g3v2905070, Lj4g3v1633160, Lj4g3v2962350, Lj1g3v4081880, Lj2g3v1734860, Lj0g3v0018559, Lj6g3v0792050, Lj0g3v0056879,
Lj4g3v2785650, Lj3g3v0201930, Lj0g3v0118659, Lj1g3v1222510, Lj2g3v1034720, Lj5g3v0710980, Lj6g3v1414780, Lj6g3v1693900, Lj0g3v0240879, Lj5g3v1314610, Lj3g3v1981150, Lj2g3v3133470, Lj0g3v0256299, Lj4g3v2250210, Lj5g3v1853140, Lj0g3v0286679, Lj3g3v0824610, Lj6g3v2018680, Lj0g3v0159299, Lj1g3v3328970, Lj1g3v0411290, Lj3g3v3639880, Lj1g3v1135200, Lj6g3v2171960, Lj1g3v1596960,
Lj3g3v2982870, Lj6g3v2171930, Lj0g3v0169799, Lj1g3v3329800, Lj1g3v2534850, Lj0g3v0171039, Lj1g3v3234440, Lj0g3v0203369, Lj2g3v0777180, Lj5g3v0615450, Lj1g3v0913330, Lj3g3v0929270, Lj0g3v0121879, Lj2g3v2102980.3, Lj0g3v0250409, Lj2g3v1670950, Lj0g3v0072469, Lj0g3v0222899, Lj0g3v0231519, Lj0g3v0142129, Lj1g3v0693980, Lj0g3v0076219, Lj0g3v0036489, Lj0g3v0032709, Lj2g3v0914420,
Lj3g3v2707730, Lj0g3v0154519, Lj5g3v0109830, Lj4g3v0620280, Lj1g3v0037740, Lj0g3v0256229, Lj2g3v3339260, Lj0g3v0188039, Lj0g3v0008869, Lj4g3v2951120, Lj1g3v0015500, Lj2g3v0635780, Lj0g3v0263909, Lj4g3v0668020, Lj2g3v0914980, Lj0g3v0035189, Lj2g3v3362940, Lj0g3v0008219, Lj5g3v2297870, Lj4g3v1534970, Lj0g3v0232589, Lj4g3v2121650, Lj0g3v0013129, Lj2g3v2315210, Lj1g3v2096180,
Lj4g3v0299460, Lj0g3v0071979, Lj3g3v0460910, Lj0g3v0110039, Lj1g3v2268460, Lj1g3v1809900, Lj0g3v0026889, Lj6g3v2018690, Lj1g3v5062750
